Organism: Setaria italica
Source: MapMan bin assignment (PLAZA 5.0)

Genes assigned to this bin (21):
Seita.4G081100, Seita.4G081500, Seita.7G116600, Seita.4G081300, Seita.1G330100, Seita.1G330400, Seita.4G081400, Seita.2G015400, Seita.1G123400, Seita.4G081800, Seita.1G330200, Seita.2G104700, Seita.4G081600, Seita.2G230700, Seita.4G081700, Seita.7G116900, Seita.4G081200, Seita.1G330300, Seita.1G123500, Seita.1G330500, Seita.7G116700

MapMan bin: Cell wall organisation > hemicellulose > xyloglucan > biosynthesis > 1,2-alpha-fucosyltransferase (FUT)
Identifier: 21.2.1.1.4
Parent bin: Cell wall organisation > hemicellulose > xyloglucan > biosynthesis
